Pentose and glucuronate interconversion in Vibrio renipiscarius

Class: Carbohydrate metabolism. Proteins placed by automatic annotation (unreviewed entries).

Member: mannonate dehydratase (EC 4.2.1.8). Genes: uxuA (OJ16_18225, A0A0C2JFK6)
  D-mannonate = 2-dehydro-3-deoxy-D-gluconate + H2O [RHEA:20097]
Member: glucuronate isomerase (EC 5.3.1.12). Genes: uxaC (OJ16_18255, A0A0C2NK35), uxaC (OJ16_06670, A0A0C2P3E5)
  aldehydo-D-galacturonate = keto-D-tagaturonate [RHEA:27702]
  D-glucuronate = D-fructuronate [RHEA:13049]
